One subsystem of EMBL GEMs Treponema porcinum ATCC BAA 908, a genome-scale metabolic model of Treponema porcinum ATCC BAA 908: 45 reactions and 1 gene.
The model file names no subsystems; reactions are grouped by the subsystem or pathway that their identifiers have in BiGG, VMH, KEGG or MetaCyc, so a group may be only a fragment of its pathway.

1. Acetate transport via diffusion (extracellular to periplasm)
   Acetate [extracellular space] <=> Acetate [periplasm]
   Genes: WP_078931989.1

2. Adenine transport via diffusion (extracellular to periplasm)
   Adenine [extracellular space] <=> Adenine [periplasm]

3. L-arginine transport via diffusion (extracellular to periplasm)
   L-Arginine [extracellular space] <=> L-Arginine [periplasm]

4. Butyrate transport via diffusion (extracellular to periplasm)
   Butyrate (n-C4:0) [extracellular space] <=> Butyrate (n-C4:0) [periplasm]
   Genes: WP_078931989.1

5. Calcium (Ca+2) transport via diffusion (extracellular to periplasm), EC 3.6.3.8
   Calcium [extracellular space] <=> Calcium [periplasm]
   Genes: WP_078931989.1

6. Cadmium (Cd+2) transport via diffusion (extracellular to periplasm)
   Cadmium [extracellular space] <=> Cadmium [periplasm]
   Genes: WP_078931989.1

7. Chloride (Cl-1) transport via diffusion (extracellular to periplasm)
   Chloride [extracellular space] <=> Chloride [periplasm]
   Genes: WP_078931989.1

8. CO2 transport via diffusion (extracellular to periplasm)
   CO2 [extracellular space] <=> CO2 [periplasm]
   Genes: WP_078931989.1

9. Cobalt (Co+2) transport via diffusion (extracellular to periplasm)
   Co2+ [extracellular space] <=> Co2+ [periplasm]
   Genes: WP_078931989.1

10. Copper (Cu+2) transport via diffusion (extracellular to periplasm)
   Cu2+ [extracellular space] <=> Cu2+ [periplasm]
   Genes: WP_078931989.1

11. L-cysteine transport via diffusion (extracellular to periplasm)
   L-Cysteine [extracellular space] <=> L-Cysteine [periplasm]

12. Decanoate transport via diffusion (extracellular to periplasm)
   Decanoate (n-C10:0) [extracellular space] <=> Decanoate (n-C10:0) [periplasm]

13. Ethanol transport via diffusion (extracellular to periplasm)
   Ethanol [extracellular space] <=> Ethanol [periplasm]
   Genes: WP_078931989.1

14. Iron (II) transport via diffusion (extracellular to periplasm)
   Fe2+ [extracellular space] <=> Fe2+ [periplasm]
   Genes: WP_078931989.1

15. Formate transport via diffusion (extracellular to periplasm)
   Formate [extracellular space] <=> Formate [periplasm]
   Genes: WP_078931989.1

16. D-glucose 1-phosphate transport via diffusion
   D-Glucose 1-phosphate [extracellular space] <=> D-Glucose 1-phosphate [periplasm]

17. D-galactose 1-phosphate transport via diffusion (extracellular to periplasm)
   Alpha-D-Galactose 1-phosphate [extracellular space] <=> Alpha-D-Galactose 1-phosphate [periplasm]

18. D-galactose transport via diffusion (extracellular to periplasm)
   D-Galactose [extracellular space] <=> D-Galactose [periplasm]

19. Glucose transport via diffusion (extracellular to periplasm)
   D-Glucose [extracellular space] <=> D-Glucose [periplasm]

20. D-glucuronat transport via diffusion (extracellular to periplasm)
   D-Glucuronate [extracellular space] <=> D-Glucuronate [periplasm]
   Genes: WP_078931989.1

21. Glycerol transport via diffusion (extracellular to periplasm)
   Glycerol [extracellular space] <=> Glycerol [periplasm]
   Genes: WP_078931989.1

22. H2O transport via diffusion (extracellular to periplasm)
   H2O [extracellular space] <=> H2O [periplasm]
   Genes: WP_078931989.1 (can also be spontaneous)

23. Hydrogen transport via diffusion (extracellular to periplasm)
   H2 [extracellular space] <=> H2 [periplasm]
   Genes: WP_078931989.1

24. Proton transport via diffusion (extracellular to periplasm)
   H+ [extracellular space] <=> H+ [periplasm]
   Genes: WP_078931989.1

25. Hexanoate transport via diffusion (extracellular to periplasm)
   Hexanoate (n-C6:0) [extracellular space] <=> Hexanoate (n-C6:0) [periplasm]

26. Hypoxanthine transport via diffusion (extracellular to periplasm)
   Hypoxanthine [extracellular space] <=> Hypoxanthine [periplasm]
   Genes: WP_078931989.1

27. L-isoleucine transport via diffusion (extracellular to periplasm)
   L-Isoleucine [extracellular space] <=> L-Isoleucine [periplasm]
   Genes: WP_078931989.1

28. Potassium transport via diffusion (extracellular to periplasm)
   Potassium [extracellular space] <=> Potassium [periplasm]
   Genes: WP_078931989.1

29. L-leucine transport via diffusion (extracellular to periplasm)
   L-Leucine [extracellular space] <=> L-Leucine [periplasm]
   Genes: WP_078931989.1

30. L-lysine transport via diffusion (extracellular to periplasm)
   L-Lysine [extracellular space] <=> L-Lysine [periplasm]
   Genes: WP_078931989.1

31. Methanol transport via diffusion (extracellular to periplasm)
   Methanol [extracellular space] <=> Methanol [periplasm]
   Genes: WP_078931989.1

32. Magnesium (Mg+2) transport via diffusion (extracellular to periplasm)
   Magnesium [extracellular space] <=> Magnesium [periplasm]
   Genes: WP_078931989.1

33. Manganese (Mn+2) transport via diffusion (extracellular to periplasm)
   Mn2+ [extracellular space] <=> Mn2+ [periplasm]
   Genes: WP_078931989.1

34. Sodium transport via diffusion (extracellular to periplasm)
   Sodium [extracellular space] <=> Sodium [periplasm]
   Genes: WP_078931989.1

35. Ammonia transport via diffusion (extracellular to periplasm)
   Ammonium [extracellular space] <=> Ammonium [periplasm]
   Genes: WP_078931989.1 (can also be spontaneous)

36. Nickel transport via diffusion (extracellular to periplasm)
   Nickel [extracellular space] <=> Nickel [periplasm]
   Genes: WP_078931989.1

37. Nitrite transport via diffusion (extracellular to periplasm)
   Nitrite [extracellular space] <=> Nitrite [periplasm]
   Genes: WP_078931989.1

38. Nitrate transport via diffusion (extracellular to periplasm)
   Nitrate [extracellular space] <=> Nitrate [periplasm]
   Genes: WP_078931989.1

39. Octanoate transport via diffusion (extracellular to periplasm)
   Octanoate (n-C8:0) [extracellular space] <=> Octanoate (n-C8:0) [periplasm]

40. Phosphate transport via diffusion (extracellular to periplasm)
   Phosphate [extracellular space] <=> Phosphate [periplasm]
   Genes: WP_078931989.1

41. Propionate transport via diffusion
   Propionate (n-C3:0) [extracellular space] <=> Propionate (n-C3:0) [periplasm]
   Genes: WP_078931989.1

42. Pyruvate transport via diffusion (extracellular to periplasm)
   Pyruvate [extracellular space] <=> Pyruvate [periplasm]
   Genes: WP_078931989.1

43. Sulfate transport via diffusion (extracellular to periplasm)
   Sulfate [extracellular space] <=> Sulfate [periplasm]
   Genes: WP_078931989.1

44. L-valine transport via diffusion (extracellular to periplasm)
   L-Valine [extracellular space] <=> L-Valine [periplasm]
   Genes: WP_078931989.1

45. Zinc (Zn+2) transport via diffusion (extracellular to periplasm)
   Zinc [extracellular space] <=> Zinc [periplasm]
   Genes: WP_078931989.1

Subsystem: Transport, Outer Membrane Porin